A KEGG organism pathway
Organism: Fulvia fulva (Eukaryotes > Fungi > Ascomycetes > Dothideomycetes)
The steps and any description are KEGG's general ones. This genome's genes are matched to them by orthology.

## Reaction sequence 1
(1) L-Glutamate => gamma-L-Glutamyl-L-cysteine. ATP + L-Glutamate + L-Cysteine <=> ADP + Orthophosphate + gamma-L-Glutamyl-L-cysteine (R00894, EC 6.3.2.2). Catalysed by glutamate---cysteine ligase catalytic subunit: CLAFUR5_01063; glutamate---cysteine ligase regulatory subunit: CLAFUR5_00831.
(2) gamma-L-Glutamyl-L-cysteine => Glutathione. ATP + gamma-L-Glutamyl-L-cysteine + Glycine <=> ADP + Orthophosphate + Glutathione (R00497, EC 6.3.2.3). Catalysed by glutathione synthase: CLAFUR5_06695, CLAFUR5_07649.

## Further reactions
  gamma-L-Glutamyl-L-cysteine => L-Cysteine + 5-Oxoproline. gamma-L-Glutamyl-L-cysteine <=> 5-Oxoproline + L-Cysteine (R02743, EC 4.3.2.9). Catalysed by gamma-glutamylcyclotransferase: CLAFUR5_08410.
  5-Oxoproline => L-Glutamate. ATP + 5-Oxoproline + 2 H2O <=> ADP + Orthophosphate + L-Glutamate (R00251, EC 3.5.2.9). Catalysed by 5-oxoprolinase (ATP-hydrolysing): CLAFUR5_03073, CLAFUR5_09177.
  NADPH + Glutathione disulfide => NADP+ + Glutathione. 2 Glutathione + NADP+ <=> Glutathione disulfide + NADPH + H+ (R00115, EC 1.8.1.7). Catalysed by glutathione reductase (NADPH): CLAFUR5_13681.
  Glutathione => Cys-Gly + L-Glutamate. Glutathione + H2O <=> Cys-Gly + L-Glutamate (R00494, EC 3.4.19.13). Catalysed by gamma-glutamyltranspeptidase / glutathione hydrolase: CLAFUR5_04808, CLAFUR5_12158, CLAFUR5_12221.
  Cys-Gly => Glycine + L-Cysteine. Cys-Gly + H2O <=> L-Cysteine + Glycine (R00899, EC 3.4.13.-). Catalysed by Cys-Gly metallodipeptidase DUG1: CLAFUR5_11980.
  Glutathione + L-Amino acid => (5-L-Glutamyl)-L-amino acid + Cys-Gly. Glutathione + L-Amino acid <=> Cys-Gly + (5-L-Glutamyl)-L-amino acid (R01262, EC 2.3.2.2). Catalysed by gamma-glutamyltranspeptidase / glutathione hydrolase: CLAFUR5_04808, CLAFUR5_12158, CLAFUR5_12221.
  (5-L-Glutamyl)-L-amino acid <=> 5-Oxoproline + L-Amino acid (R03749, EC 4.3.2.9). Catalysed by gamma-glutamylcyclotransferase: CLAFUR5_08410.
  RX + Glutathione => R-S-Glutathione. RX + Glutathione <=> Halide + R-S-Glutathione (R03522, EC 2.5.1.18). Catalysed by glutathione S-transferase: CLAFUR5_02722, CLAFUR5_02864, CLAFUR5_04259, CLAFUR5_06408, CLAFUR5_07575, CLAFUR5_08692, CLAFUR5_08854, CLAFUR5_09745, CLAFUR5_09850, CLAFUR5_00003, CLAFUR5_12055, CLAFUR5_12098, CLAFUR5_00571, CLAFUR5_01227, CLAFUR5_13516, CLAFUR5_01681.
  R-S-Glutathione => R-S-Cysteinylglycine + L-Glutamate. R-S-Glutathione + H2O <=> R-S-Cysteinylglycine + L-Glutamate (R03916, EC 2.3.2.2). Catalysed by gamma-glutamyltranspeptidase / glutathione hydrolase: CLAFUR5_04808, CLAFUR5_12158, CLAFUR5_12221.
  R-S-Cysteinylglycine => S-Substituted L-cysteine + Glycine. R-S-Cysteinylglycine + H2O <=> S-Substituted L-cysteine + Glycine (R04951, EC 3.4.13.-). Catalysed by Cys-Gly metallodipeptidase DUG1: CLAFUR5_11980.
  Glutathione <=> Cys-Gly + 5-Oxoproline (R11861, EC 4.3.2.7). Catalysed by glutathione-specific gamma-glutamylcyclotransferase: CLAFUR5_08299.
  Glutathione => Glutathione disulfide. 2 Glutathione + ROOH <=> Glutathione disulfide + H2O + ROH (R12578, EC 1.11.1.27). Catalysed by glutaredoxin/glutathione-dependent peroxiredoxin: CLAFUR5_11827, CLAFUR5_01618.
  Tryparedoxin => Tryparedoxin disulfide. 2'-Deoxyribonucleoside diphosphate + Tryparedoxin disulfide + H2O <=> Ribonucleoside diphosphate + Tryparedoxin (R08363, EC 1.17.4.1). Catalysed by ribonucleoside-diphosphate reductase subunit M1: CLAFUR5_13777; ribonucleoside-diphosphate reductase subunit M2: CLAFUR5_03274.
  Trypanothione => Trypanothione disulfide. 2'-Deoxyribonucleoside diphosphate + Trypanothione disulfide + H2O <=> Ribonucleoside diphosphate + Trypanothione (R08364, EC 1.17.4.1). Catalysed by ribonucleoside-diphosphate reductase subunit M1: CLAFUR5_13777; ribonucleoside-diphosphate reductase subunit M2: CLAFUR5_03274.
  NADP+ => NADPH. Isocitrate + NADP+ <=> 2-Oxoglutarate + CO2 + NADPH + H+ (R00267, EC 1.1.1.42). Catalysed by isocitrate dehydrogenase: CLAFUR5_04268.
  NADP+ => NADPH. 6-Phospho-D-gluconate + NADP+ <=> D-Ribulose 5-phosphate + CO2 + NADPH + H+ (R01528, EC 1.1.1.44). Catalysed by 6-phosphogluconate dehydrogenase: CLAFUR5_04121, CLAFUR5_09203.
  NADP+ => NADPH. beta-D-Glucose 6-phosphate + NADP+ <=> D-Glucono-1,5-lactone 6-phosphate + NADPH + H+ (R02736, EC 1.1.1.363, 1.1.1.49). Catalysed by glucose-6-phosphate 1-dehydrogenase: CLAFUR5_07167.
  L-Ornithine => Putrescine. L-Ornithine <=> Putrescine + CO2 (R00670, EC 4.1.1.17). Catalysed by ornithine decarboxylase: CLAFUR5_04767.
  Putrescine => Spermidine. S-Adenosylmethioninamine + Putrescine <=> 5'-Methylthioadenosine + Spermidine (R01920, EC 2.5.1.16). Catalysed by spermidine synthase: CLAFUR5_00883.
  Cadaverine => Aminopropylcadaverine. S-Adenosylmethioninamine + Cadaverine <=> 5'-Methylthioadenosine + Aminopropylcadaverine (R08359, EC 2.5.1.16). Catalysed by spermidine synthase: CLAFUR5_00883.

Name of this pathway: Glutathione metabolism - Fulvia fulva
KEGG pathway ffu00480
Class: Metabolism > Metabolism of other amino acids

## Modules complete in this genome
  Glutathione biosynthesis, glutamate => glutathione (M00118)
